MapMan bin: DNA damage response > homologous recombination repair (HR) > Smc5-Smc6 complex > NSE1-NSE3-NSE4 subcomplex > component NSE3
Species: Lupinus albus
Database: MapMan bin assignment (PLAZA 5.0)
Identifier: 14.3.6.2.3
Parent bin: DNA damage response > homologous recombination repair (HR) > Smc5-Smc6 complex > NSE1-NSE3-NSE4 subcomplex

Genes assigned to this bin (1):
- Lalb_Chr18g0059041
